Organism: Peterkaempfera bronchialis DSM 106435, genome GCF_003258605.2 (Actinomycetota); 33 of 33 orthologous groups of one pathway present.

- RplA, Ribosomal protein L1 (COG0081): C7M71_RS12100 (WP_111489990.1, 240 aa)
- RplB, Ribosomal protein L2 (COG0090): C7M71_RS11880 (WP_111489781.1, 278 aa)
- RplC, Ribosomal protein L3 (COG0087): C7M71_RS11895 (WP_111489778.1, 214 aa)
- RplD, Ribosomal protein L4 (COG0088): C7M71_RS11890 (WP_111489779.1, 225 aa)
- RplE, Ribosomal protein L5 (COG0094): C7M71_RS11835 (WP_111489787.1, 189 aa)
- RplF, Ribosomal protein L6P/L9E (COG0097): C7M71_RS11820 (WP_111489789.1, 179 aa)
- RplI, Ribosomal protein L9 (COG0359): C7M71_RS15355 (WP_111491418.1, 148 aa)
- RplJ, Ribosomal protein L10 (COG0244): C7M71_RS12085 (WP_111489993.1, 187 aa)
- RplK, Ribosomal protein L11 (COG0080): C7M71_RS12105 (WP_111489989.1, 144 aa)
- RplL, Ribosomal protein L7/L12 (COG0222): C7M71_RS12080 (WP_111489994.1, 127 aa)
- RplM, Ribosomal protein L13 (COG0102): C7M71_RS11735 (WP_111489801.1, 147 aa)
- RplN, Ribosomal protein L14 (COG0093): C7M71_RS11845 (WP_055585131.1, 122 aa)
- RplO, Ribosomal protein L15 (COG0200): C7M71_RS11800 (WP_111489792.1, 150 aa)
- RplP, Ribosomal protein L16/L10AE (COG0197): C7M71_RS11860 (WP_111489784.1, 139 aa)
- RplQ, Ribosomal protein L17 (COG0203): C7M71_RS11755 (WP_111489798.1, 169 aa)
- RplR, Ribosomal protein L18 (COG0256): C7M71_RS11815 (WP_111489790.1, 127 aa)
- RplS, Ribosomal protein L19 (COG0335): C7M71_RS21635 (WP_111491599.1, 116 aa)
- RplT, Ribosomal protein L20 (COG0292): C7M71_RS27920 (WP_111494641.1, 131 aa)
- RplU, Ribosomal protein L21 (COG0261): C7M71_RS08905 (WP_111493455.1, 104 aa)
- RplV, Ribosomal protein L22 (COG0091): C7M71_RS11870 (WP_111489808.1, 115 aa)
- RplW, Ribosomal protein L23 (COG0089): C7M71_RS11885 (WP_111489780.1, 106 aa)
- RplX, Ribosomal protein L24 (COG0198): C7M71_RS11840 (WP_111489809.1, 107 aa)
- RplY, Ribosomal protein L25 (general stress protein Ctc) (COG1825): C7M71_RS18790 (WP_111490430.1, 196 aa)
- RpmA, Ribosomal protein L27 (COG0211): C7M71_RS08900 (WP_111493453.1, 85 aa)
- RpmB, Ribosomal protein L28 (COG0227): C7M71_RS04790 (WP_111493141.1, 78 aa), C7M71_RS21460 (WP_009714771.1, 61 aa)
- RpmC, Ribosomal protein L29 (COG0255): C7M71_RS11855 (WP_111489785.1, 74 aa)
- RpmD, Ribosomal protein L30/L7E (COG1841): C7M71_RS11805 (WP_030300409.1, 60 aa)
- RpmE, Ribosomal protein L31 (COG0254): C7M71_RS03535 (WP_111492807.1, 81 aa), C7M71_RS20695 (WP_111490808.1, 73 aa)
- RpmF, Ribosomal protein L32 (COG0333): C7M71_RS18345 (WP_111490329.1, 56 aa), C7M71_RS21500 (WP_111492989.1, 57 aa)
- RpmG, Ribosomal protein L33 (COG0267): C7M71_RS03530 (WP_111492806.1, 54 aa), C7M71_RS12165 (WP_004571794.1, 54 aa)
- RpmH, Ribosomal protein L34 (COG0230): C7M71_RS15495 (WP_030215407.1, 45 aa)
- RpmI, Ribosomal protein L35 (COG0291): C7M71_RS27915 (WP_111494643.1, 64 aa)
- RpmJ, Ribosomal protein L36 (COG0257): C7M71_RS11775 (WP_009740505.1, 37 aa)

Pathway or system: Ribosome 50S subunit.
